# Vesicle trafficking > post-Golgi trafficking > vacuolar protein sorting

Organism: Saccharum spontaneum
Source: MapMan bin assignment (PLAZA 5.0)

Vesicle trafficking > post-Golgi trafficking > vacuolar protein sorting > lytic vacuole sorting receptor (VSR) (20):
- Sspon.01G0009050-1A
- Sspon.01G0009050-2C
- Sspon.01G0009050-3D
- Sspon.01G0041900-1B
- Sspon.01G0059070-1D
- Sspon.02G0046480-1C
- Sspon.02G0046480-2D
- Sspon.05G0030500-1B
- Sspon.05G0030500-2C
- Sspon.05G0030500-3D
- Sspon.05G0031000-1C
- Sspon.05G0031000-1P
- Sspon.05G0031000-2D
- Sspon.05G0031000-2P
- Sspon.06G0007710-1A
- Sspon.08G0003980-1A
- Sspon.08G0003980-1T
- Sspon.08G0003980-3C
- Sspon.08G0003980-4D
- Sspon.08G0019040-1B

Vesicle trafficking > post-Golgi trafficking > vacuolar protein sorting > storage vacuole sorting receptor (RMR) (9):
- Sspon.05G0000120-2D
- Sspon.05G0013580-2B
- Sspon.05G0013580-1A
- Sspon.05G0013580-1T
- Sspon.05G0013580-3C
- Sspon.06G0024840-2C
- Sspon.05G0013580-4D
- Sspon.06G0024830-1B
- Sspon.02G0031030-2D

Vesicle trafficking > post-Golgi trafficking > vacuolar protein sorting > regulatory factor (COV1) (20):
Sspon.04G0012950-1P, Sspon.02G0030080-1A, Sspon.03G0002130-1A, Sspon.03G0002130-3C, Sspon.03G0002130-2B, Sspon.07G0000110-3D, Sspon.03G0002130-4D, Sspon.03G0002130-4P, Sspon.02G0030080-2D, Sspon.07G0030330-1C, Sspon.07G0000110-2B, Sspon.04G0012950-3C, Sspon.07G0000110-1A, Sspon.03G0002130-3P, Sspon.04G0012950-2P, Sspon.03G0002130-1P, Sspon.04G0012950-2B, Sspon.03G0002130-2P, Sspon.07G0035490-1D, Sspon.04G0012950-1A

Identifier: 22.3.3
Parent bin: Vesicle trafficking > post-Golgi trafficking
Child terms with annotated genes: Vesicle trafficking > post-Golgi trafficking > vacuolar protein sorting > lytic vacuole sorting receptor (VSR) (20); Vesicle trafficking > post-Golgi trafficking > vacuolar protein sorting > storage vacuole sorting receptor (RMR) (9); Vesicle trafficking > post-Golgi trafficking > vacuolar protein sorting > regulatory factor (COV1) (20)
